Organism: Dothidotthia symphoricarpi CBS 119687. Proteins placed by automatic annotation (unreviewed entries).

Sub-pathway: UDP-alpha-D-glucuronate from UDP-alpha-D-glucose
Step 1 of 1: UDP-glucose 6-dehydrogenase (EC 1.1.1.22). Genes: P153DRAFT_279845 (A0A6A6AWR9)
  UDP-alpha-D-glucose + 2 NAD(+) + H2O = UDP-alpha-D-glucuronate + 2 NADH + 3 H(+) [RHEA:23596]

Pathway: UDP-alpha-D-glucuronate biosynthesis (nucleotide-sugar biosynthesis) in Dothidotthia symphoricarpi CBS 119687.
